# protein > folding > immunophilins (IMM) > cyclophilins;protein

Organism: Chlamydomonas reinhardtii
Source: MapMan bin assignment (MapMan 3, JGI v5.5)

protein > folding > immunophilins (IMM) > cyclophilins;protein > folding (1):
- CHLRE_03g189800v5 (uncharacterized protein)

Parent bin: protein > folding > immunophilins (IMM)
Child terms with annotated genes: protein > folding > immunophilins (IMM) > cyclophilins;protein > folding (1)
